Organism: Acinetobacter pittii PHEA-2. Proteins placed by automatic annotation (unreviewed entries).

Sub-pathway: precorrin-2 from uroporphyrinogen III
Step 1 of 1: uroporphyrinogen-III C-methyltransferase (EC 2.1.1.107); precorrin-2 dehydrogenase (EC 1.3.1.76); sirohydrochlorin ferrochelatase (EC 4.99.1.4). Genes: cysG (BDGL_002175, F0KMG6)
  uroporphyrinogen III + 2 S-adenosyl-L-methionine = precorrin-2 + 2 S-adenosyl-L-homocysteine + H(+) [RHEA:32459]
  precorrin-2 + NAD(+) = sirohydrochlorin + NADH + 2 H(+) [RHEA:15613]
  siroheme + 2 H(+) = sirohydrochlorin + Fe(2+) [RHEA:24360]

Pathway: siroheme biosynthesis (porphyrin-containing compound metabolism) in Acinetobacter pittii PHEA-2.
